Target: ADRA1B
Organism: Homo sapiens
Evidence: text mining, prediction, high-throughput screens or automatic expansion of pathway diagrams; not curated as such by hand
Identifier: P35368
Protein name: Alpha-1B adrenergic receptor

Text-mined or predicted regulation:
1. RPS6KA3 (Ribosomal protein S6 kinase alpha-3) acts on ADRA1B [NetworKIN; PMID 17570479]
2. FOXD2 (Forkhead box protein D2) induces transcription of ADRA1B [ExTRI; PMID 8381435, 9287317]
3. SP1 (Transcription factor Sp1) induces transcription of ADRA1B [ExTRI; PMID 9287317]
4. Transcription factors without a cited paper, each regulates transcription of ADRA1B: CTCF, E2F1, EGR1, ESR1, FOS, FOXA1, FOXP1, GATA3, SOX2, STAT1, TAL1, TFAP2C [PAZAR, DoRothEA confidence D]; HNF1B [ReMap, DoRothEA confidence D]; NFIX [RegNetwork, TRED, DoRothEA confidence D]; NR3C1 [ENCODE-proximal]
5. Phosphorylation at Ser400 by PRKCA [KEA; PMID 17570479]; RPS6KA3 [KEA; PMID 17570479]
6. Phosphorylation at Ser410 by GRK2 [RLIMS-P; PMID 9353340]